Organism: Oryza glumaepatula

Inferred computationally, by protein orthology, from the curated rice pathway; names of forms and residue numbers follow that pathway's proteins.

Steps (the source gives no order):

1. Expression of XXT1
Outputs: OGLUM03G14260
Takes place in: cell wall

2. Expression of CSLD1
Outputs: OGLUM10G19760
Takes place in: plasma membrane

3. Expression of EXPA17
Outputs: OGLUM06G00460
Takes place in: cell wall

4. Expression of FH1
Outputs: OGLUM01G44660
Takes place in: plasma membrane

5. Expression of SNDP1
Outputs: OGLUM10G01040
Takes place in: plasma membrane

6. Expression of AUX1
Outputs: OGLUM01G41900
Takes place in: plasma membrane

7. Expression of NOX3
Outputs: OGLUM01G40240
Takes place in: plasma membrane

8. Expression of ABIL2
Outputs: OGLUM05G29430
Takes place in: cytosol

9. Expression of SAPK10
Outputs: OGLUM03G26740
Takes place in: cytosol

Genes (9): OGLUM01G40240, OGLUM01G41900, OGLUM01G44660, OGLUM03G14260, OGLUM03G26740, OGLUM05G29430, OGLUM06G00460, OGLUM10G01040, OGLUM10G19760

Pathway: Development of root hair
Plant Reactome R-OGU-9639861; GO: root hair cell development (GO:0080147)

Part of: Root structure development